L-proline biosynthesis in Geodermatophilus tzadiensis

Class: Amino-acid biosynthesis. Proteins placed by automatic annotation (unreviewed entries).

Sub-pathway: L-glutamate 5-semialdehyde from L-glutamate
Step 1 of 2: glutamate 5-kinase (EC 2.7.2.11). Genes: proB (LY71_11890, A0A2T0T8Z4)
  L-glutamate + ATP = L-glutamyl 5-phosphate + ADP [RHEA:14877]
Step 2 of 2: glutamate-5-semialdehyde dehydrogenase (EC 1.2.1.41). Genes: proA (LY71_11879, A0A2T0T8Z2)
  L-glutamate 5-semialdehyde + phosphate + NADP(+) = L-glutamyl 5-phosphate + NADPH + H(+) [RHEA:19541]

Sub-pathway: L-proline from L-glutamate 5-semialdehyde
Step 1 of 1: pyrroline-5-carboxylate reductase (EC 1.5.1.2). Genes: proC (LY71_101505, A0A2T0U2Q9)
  L-proline + NAD(+) = (S)-1-pyrroline-5-carboxylate + NADH + 2 H(+) [RHEA:14105]
  L-proline + NADP(+) = (S)-1-pyrroline-5-carboxylate + NADPH + 2 H(+) [RHEA:14109]
